Organism: Populus trichocarpa
Source: PlantRegMap
Method: promoter motif matches that lie in conserved elements or pass the FunTFBS conservation filter

Targets with a functional binding site (FunTFBS) (110):
Potri.T002800, Potri.001G116700, Potri.012G081700, Potri.001G005400, Potri.002G085900, Potri.019G090300, Potri.015G077100, Potri.015G017500, Potri.001G468100, Potri.001G152200, Potri.003G134200, Potri.005G239800, Potri.007G099400, Potri.016G058100, Potri.006G089700, Potri.014G029800, Potri.001G004000, Potri.004G224400, Potri.002G062700, Potri.008G067400, Potri.004G148400, Potri.002G021900, Potri.002G191600, Potri.017G043200, Potri.014G029000,
Potri.014G094200, Potri.002G030500, Potri.011G046700, Potri.008G092000, Potri.009G101900, Potri.006G277700, Potri.008G088000, Potri.014G165300, Potri.017G063000, Potri.012G060600, Potri.001G129000, Potri.015G103100, Potri.009G125100, Potri.002G125900, Potri.002G029900, Potri.018G065100, Potri.010G047100, Potri.005G073300, Potri.008G032500, Potri.001G043200, Potri.015G143900, Potri.002G197400, Potri.015G012800, Potri.006G188700, Potri.018G109100,
Potri.005G232300, Potri.019G101900, Potri.001G286300, Potri.006G246200, Potri.014G085700, Potri.006G193300, Potri.005G118200, Potri.006G114600, Potri.014G111700, Potri.019G075600, Potri.011G123500, Potri.007G139800, Potri.018G083500, Potri.001G124100, Potri.012G048600, Potri.001G471400, Potri.008G047900, Potri.002G140700, Potri.005G058800, Potri.003G046100, Potri.002G119700, Potri.007G011800, Potri.002G116600, Potri.017G090100, Potri.019G073200,
Potri.001G468000, Potri.005G102500, Potri.003G133200, Potri.008G185800, Potri.003G080000, Potri.012G080100, Potri.007G070900, Potri.002G106000, Potri.012G034900, Potri.009G101400, Potri.001G348900, Potri.006G203800, Potri.006G277500, Potri.001G300900, Potri.010G023400, Potri.008G165200, Potri.005G100200, Potri.001G028700, Potri.003G006300, Potri.009G125000, Potri.019G000100, Potri.006G210700, Potri.011G064000, Potri.014G087300, Potri.007G052200,
Potri.007G109200, Potri.T158400, Potri.006G040300, Potri.006G240500, Potri.015G075300, Potri.009G136400, Potri.006G111400, Potri.016G017900, Potri.003G150600, Potri.008G129000

Targets with a motif in a conserved element (135):
Potri.007G058700, Potri.010G152000, Potri.015G093600, Potri.003G095400, Potri.012G095800, Potri.008G061700, Potri.009G123000, Potri.010G141000, Potri.005G241400, Potri.008G085900, Potri.001G031800, Potri.007G042300, Potri.008G059000, Potri.001G104400, Potri.011G047500, Potri.002G039100, Potri.005G216800, Potri.002G179800, Potri.012G094400, Potri.005G218800, Potri.010G001200, Potri.006G164000, Potri.008G126600, Potri.001G154700, Potri.003G062000,
Potri.016G123600, Potri.002G257800, Potri.009G100200, Potri.018G047300, Potri.010G196400, Potri.013G140100, Potri.002G167100, Potri.013G133300, Potri.T063000, Potri.016G025000, Potri.010G062900, Potri.002G183900, Potri.010G199100, Potri.001G019900, Potri.014G054600, Potri.014G185600, Potri.004G234300, Potri.006G131900, Potri.002G081000, Potri.006G131800, Potri.009G052600, Potri.011G074100, Potri.001G029700, Potri.005G085200, Potri.008G142900,
Potri.009G127800, Potri.009G005900, Potri.012G035600, Potri.001G152300, Potri.010G190200, Potri.012G086500, Potri.007G079800, Potri.001G080000, Potri.017G130300, Potri.T112800, Potri.001G173000, Potri.010G072200, Potri.019G031900, Potri.008G133400, Potri.003G105000, Potri.001G132900, Potri.001G219100, Potri.011G105200, Potri.002G069000, Potri.006G237700, Potri.002G079100, Potri.015G062100, Potri.001G150700, Potri.003G100100, Potri.005G078700,
Potri.001G404100, Potri.012G134100, Potri.001G115600, Potri.010G231100, Potri.005G150700, Potri.008G151200, Potri.004G086300, Potri.015G099500, Potri.012G081300, Potri.007G113100, Potri.016G035700, Potri.005G175800, Potri.013G041400, Potri.017G087300, Potri.001G301100, Potri.001G402800, Potri.010G108200, Potri.006G086500, Potri.018G062500, Potri.013G146100, Potri.008G191600, Potri.001G029600, Potri.010G076600, Potri.005G163000, Potri.002G092700,
Potri.007G089000, Potri.001G258700, Potri.001G097600, Potri.010G157900, Potri.018G095800, Potri.001G138400, Potri.001G173200, Potri.007G114800, Potri.010G211500, Potri.016G029600, Potri.004G140100, Potri.006G138800, Potri.017G144800, Potri.012G002000, Potri.019G014700, Potri.006G213500, Potri.006G164600, Potri.010G044100, Potri.014G019200, Potri.T051700, Potri.001G464300, Potri.004G106500, Potri.001G205800, Potri.003G161300, Potri.004G046400,
Potri.017G107500, Potri.018G065000, Potri.018G086300, Potri.008G063900, Potri.002G052600, Potri.001G233100, Potri.001G066200, Potri.006G100900, Potri.019G055500, Potri.006G143800

Regulon: Potri.003G106500 targets
